A KEGG organism pathway
Organism: Hippoglossus hippoglossus (Atlantic halibut) (Eukaryotes > Animals > Fishes > other Teleostei)
Genes are placed on KEGG's reference pathway by orthology. The organism may not use every step.

Interactions and regulation (reference wiring, genes placed by orthology)
1-Acyl-sn-glycerol 3-phosphate activates lpar1 group (lpar1, lpar2a, lpar2b, lpar5b, lpar4, 117764703 [LPAR4], 117764939 [LPAR4], 117764968 [LPAR4], 117764969 [LPAR4], 117765048 [LPAR4]).
lpar1 group activates gna12a/gna13b/117753076 [GNA13].
gna12a/gna13b/117753076 [GNA13] activates arhgef1/arhgef12b/arhgef12a.
arhgef1/arhgef12b/arhgef12a activates rhoca group (rhoca, rhoab, 117761850 [RHOA], 117764033 [RHOA], 117764034 [RHOA], 117765171 [RHOA], 117765178 [RHOA]).
rhoca group activates rock1/rock2a/117757961 [ROCK2] and diaph1/diaph2.
rhoca group inhibits rac2 group (rac2, rac3a, 117765705 [RAC1], 117752832 [RAC1], 117753249 [RAC3]).
rac2 group activates iqgap1/iqgap2/iqgap3, baiap2a/baiap2b/zgc:158689 and pak1 group (pak1, pak2b, pak4, pak5, 117756654 [PAK2], 117773914 [PAK3], 117756618 [PAK6], 117758735 [PAK6]).
rac2 group inhibits the complex of abi2b/117754442 [ABI2] + nckap1l/nckap1 + cyfip1/cyfip2.
pak1 group phosphorylates arhgef6/arhgef7a/117772480 [ARHGEF7] and limk1a/limk2/117774399 [LIMK1].
pak1 group inhibits mylk4a group (mylk4a, mylk5, mylk4b, 117752856 [MYLK], 117754929 [MYLK]) by phosphorylation.
arhgef6/arhgef7a/117772480 [ARHGEF7] activates git1 and rac2 group.
arhgef6/arhgef7a/117772480 [ARHGEF7] inhibits arhgef1/arhgef12b/arhgef12a.
git1 inhibits 117767409 [PXN]/117761186 [PXN].
mylk4a group phosphorylates myl2a group (myl2a, myl2b, myl7, myl9b, myl12.2, myl12.1, mylpfa, mylpfb, 117771388 [MYL5]).
limk1a/limk2/117774399 [LIMK1] inhibits cfl2/cfl1/cfl1l by phosphorylation.
The complex of abi2b/117754442 [ABI2] + nckap1l/nckap1 + cyfip1/cyfip2 inhibits the complex of wasf1 + brk1.
The complex of wasf1 + brk1 activates actr3b group (actr3b, arpc1a, arpc2, arpc3, arpc4, arpc5b, zgc:101810, 117775342 [ACTR2], 117755046 [ACTR3], 117774737 [ACTR3], zgc:86896, 117766060 [ARPC1A_B], 117762302 [ARPC4], 117777977 [ARPC5]).
baiap2a/baiap2b/zgc:158689 activates wasf2.
wasf2 activates actr3b group.
rock1/rock2a/117757961 [ROCK2] activates myl2a group.
rock1/rock2a/117757961 [ROCK2] phosphorylates slc9a1a/117770924 [SLC9A1], pip5k1ca group (pip5k1ca, pip5k1bb, pip5k1ba, pip4k2aa, pip4k2ca, pikfyve, 117770592 [PIP5K], 117776741 [PIP5K], 117778054 [PIP5K], 117768217 [PIP4K2], 117761422 [PIP4K2]) and limk1a/limk2/117774399 [LIMK1].
rock1/rock2a/117757961 [ROCK2] inhibits ppp1caa group (ppp1caa, ppp1cc, ppp1cab, zmp:0000001167, ppp1r12a, ppp1r12c, 117755516 [PPP1C], 117751801 [PPP1C], 117758526 [PPP1C]) by phosphorylation.
pip5k1ca group is linked to 117775963 [VCL]/117752637 [VCL] and actn4/actn1 via 1-Phosphatidyl-D-myo-inositol 4,5-bisphosphate/1-Phosphatidyl-1D-myo-inositol 3,4-bisphosphate.
slc9a1a/117770924 [SLC9A1] activates ezra group (ezra, ezrb, 117754610 [RDX], 117776465 [RDX], 117774317 [MSN], 117769647 [MSN]).
ppp1caa group inhibits myl2a group by dephosphorylation.
diaph1/diaph2 activates pfn2/117778492 [PFN]/117779244 [PFN].
cxcl12b/cxcl12a activates 117778739 [CXCR4]/117755139 [CXCR4].
117778739 [CXCR4]/117755139 [CXCR4] activates gna12a/gna13b/117753076 [GNA13].
f2 activates f2r/117772160 [F2R].
f2r/117772160 [F2R] activates gna12a/gna13b/117753076 [GNA13].
ins/insb activates egfra group (egfra, fgfr1a, fgfr1b, fgfr2, fgfr3, fgfr4, pdgfra, pdgfrb, 117753648 [EGFR], si:ch211-167j9.5).
egfra group activates sos2/117763559 [SOS].
sos2/117763559 [SOS] activates kras group (kras, rras2, 117763573 [HRAS], zgc:55558, si:ch73-116o1.2).
kras group activates araf group (araf, braf, raf1a, mos), pik3cb group (pik3cb, pik3cd, pik3r3b, pik3r1, pik3r2, zgc:158659, 117760503 [PIK3CA_B_D], 117778034 [PIK3CA_B_D], 117760625 [PIK3R1_2_3], 117768381 [PIK3R1_2_3], 117778159 [PIK3R1_2_3]) and arhgef6.
araf group phosphorylates map2k1/map2k2a.
map2k1/map2k2a phosphorylates mapk3/mapk1.
mapk3/mapk1 inhibits rock1/rock2a/117757961 [ROCK2] by phosphorylation.
arhgef6 activates rac2 group.
egf group (egf, fgf1a, fgf2, fgf10a, fgf7, fgf3, fgf4, fgf22, fgf5, fgf17, fgf20b, fgf16, fgf18a, fgf24, fgf8a, fgf8b, fgf19, fgf21, fgf23, pdgfab, pdgfba, pdgfd, pdgfc, 117774933 [FGF1], 117767564 [FGF], 117769874 [FGF], 117757000 [FGF], 117763752 [FGF], 117763751 [FGF23], 117761949 [PDGFA]) activates egfra group.
fn1b/117754714 [FN1] activates itga1 group (itga1, itga2.2, itga3b, itga4, itga5, itga6a, itga6b, itga7, itga8, itga9, itga10, itga11a, itga11b, itgav, itgb1a, itgb2, itgb3a, itgb4, itgb5, itgb6, itgb8, 117766122 [ITGA3], 117761661 [ITGA5], 117769832 [ITGA6], 117759924 [ITGAL], 117771419 [ITGAL], 117752777 [ITGAM], 117752785 [ITGAM], 117752786 [ITGAM], 117752787 [ITGAM], 117752788 [ITGAM], 117752789 [ITGAM], 117752791 [ITGAM], 117752792 [ITGAM], 117752793 [ITGAM], 117777730 [ITGB1], 117752371 [ITGB3]).
itga1 group activates src/117761119 [SRC] and the complex of crk/crkl/117774549 [CRK] + bcar1 + ptk2aa/117777069 [PTK2].
src/117761119 [SRC] phosphorylates arhgap35a/arhgap35b.
arhgap35a/arhgap35b inhibits rhoca group.
The complex of crk/crkl/117774549 [CRK] + bcar1 + ptk2aa/117777069 [PTK2] activates dock1.
dock1 activates rac2 group.
Acetylcholine activates bdkrb1 group (bdkrb1, chrm2a, chrm3a, chrm4a, chrm5a, chrm5b, 117756511 [BDKRB2], 117756568 [BDKRB2], si:dkey-63b1.1, 117763542 [CHRM2], 117752387 [CHRM3]).
bdkrb1 group activates gng12b/gng12a/117766506 [GNG12].
gng12b/gng12a/117766506 [GNG12] activates fgd1/fgd and pak1 group.
fgd1/fgd activates cdc42l group (cdc42l, 117761075 [CDC42], 117771066 [CDC42], 117764431 [CDC42]).
cdc42l group activates pak1 group, iqgap1/iqgap2/iqgap3, 117759243 [DIAPH3] and wasla/waslb.
117759243 [DIAPH3] activates baiap2a/baiap2b/zgc:158689.
baiap2a/baiap2b/zgc:158689 activates enah.
wasla/waslb activates actr3b group.
kng1 activates bdkrb1 group.
c5 group (c5, c6.2, c7b, c7a, c8a, c8g, c9) activates akt2 group (akt2, akt1, akt3a, akt3b, 117774515 [AKT]).
akt2 group activates rgcc/si:dkey-27i16.2 by phosphorylation.
rgcc/si:dkey-27i16.2 activates rhoca group.
vav3a group (vav3a, vav2, tiam1b, 117778351 [VAV], 117770274 [VAV], 117774159 [TIAM1]) is linked to pik3cb group via Phosphatidylinositol-3,4,5-trisphosphate.
vav3a group activates rac2 group.
apc2/apc activates arhgef4/spata13.
arhgef4/spata13 activates rac2 group.
actb2/actb1 binds actr3b group.
actb2/actb1 binds cfl2/cfl1/cfl1l, pfn2/117778492 [PFN]/117779244 [PFN] and tmsb4x/tmsb2/117775769 [TMSB4].
ssh2a group (ssh2a, ssh2b, ssh1a, ssh1b, si:ch211-203d1.3) dephosphorylates cfl2/cfl1/cfl1l.
myh11a group (myh11a, 117765759 [MYH9s], 117766211 [MYH9s], 117761540 [MYH9s], 117761854 [MYH9s]) binds actb2/actb1 and myl2a group.
117775963 [VCL]/117752637 [VCL] is linked to pip5k1ca group via 1-Phosphatidyl-D-myo-inositol 4,5-bisphosphate/1-Phosphatidyl-1D-myo-inositol 3,4-bisphosphate.
pip5k1ca group inhibits scinla group (scinla, scin, gsna, scinlb).

Genes
lpar1 (117772119): lysophosphatidic acid receptor 1 [K04289]
lpar2a (117766613): lysophosphatidic acid receptor 2a isoform X1 [K04291]
lpar2b (117760951): lysophosphatidic acid receptor 2b [K04291]
lpar5b (117772728): lysophosphatidic acid receptor 5b [K04275]
lpar4 (117768855): lysophosphatidic acid receptor 4 [K04275]
117764703: LOW QUALITY PROTEIN: lysophosphatidic acid receptor 6 [K04275]
117764939: lysophosphatidic acid receptor 6-like [K04275]
117764968: lysophosphatidic acid receptor 6-like isoform X1 [K04275]
117764969: lysophosphatidic acid receptor 6-like [K04275]
117765048: LOW QUALITY PROTEIN: uncharacterized protein LOC117765048 [K04275]
cxcl12b (117765822): chemokine (C-X-C motif) ligand 12b (stromal cell-derived factor 1) [K10031]
cxcl12a (117775951): chemokine (C-X-C motif) ligand 12a (stromal cell-derived factor 1) [K10031]
117778739: C-X-C chemokine receptor type 4-like [K04189]
117755139: C-X-C chemokine receptor type 4-like [K04189]
f2 (117777517): prothrombin isoform X1 [K01313; EC 3.4.21.5]
117772160: proteinase-activated receptor 1-like isoform X1 [K03914]
f2r (117767256): proteinase-activated receptor 1 [K03914]
ins (117774639): insulin [K04526]
insb (117769264): preproinsulin b [K04526]
egf (117769534): pro-epidermal growth factor [K04357]
117774933: putative fibroblast growth factor 1 [K18496]
fgf1a (117769640): putative fibroblast growth factor 1 [K18496]
fgf2 (117769009): fibroblast growth factor 2 [K18497]
fgf10a (117772103): fibroblast growth factor 10a [K04358]
fgf7 (117759402): fibroblast growth factor 7 [K04358]
fgf3 (117759443): fibroblast growth factor 3 [K04358]
fgf4 (117759451): fibroblast growth factor 4 [K04358]
fgf22 (117760658): fibroblast growth factor 22 [K04358]
fgf5 (117767434): fibroblast growth factor 5 [K04358]
117767564: fibroblast growth factor 10-like [K04358]
fgf17 (117767894): fibroblast growth factor 17 isoform X1 [K04358]
fgf20b (117769004): fibroblast growth factor 20b [K04358]
fgf16 (117769079): fibroblast growth factor 16 [K04358]
fgf18a (117769573): fibroblast growth factor 18a isoform X1 [K04358]
fgf24 (117769652): fibroblast growth factor 24 isoform X1 [K04358]
117769874: fibroblast growth factor 20-like [K04358]
fgf8a (117775918): fibroblast growth factor 8 isoform X1 [K04358]
117757000: fibroblast growth factor 6-like [K04358]
117763752: fibroblast growth factor 6-like [K04358]
fgf8b (117770794): fibroblast growth factor 8b [K04358]
fgf19 (117759446): fibroblast growth factor 19 [K22603]
fgf21 (117753335): fibroblast growth factor 21 [K22429]
fgf23 (117756999): fibroblast growth factor 23 [K22428]
117763751: fibroblast growth factor 23-like [K22428]
pdgfab (117766492): platelet-derived growth factor alpha polypeptide b [K04359]
117761949: platelet-derived growth factor subunit A-like isoform X1 [K04359]
pdgfba (117759349): putative mediator of RNA polymerase II transcription subunit 26 isoform X1 [K17386]
pdgfd (117773035): platelet-derived growth factor D isoform X1 [K05450]
pdgfc (117769592): platelet-derived growth factor C isoform X1 [K05450]
117753648: melanoma receptor tyrosine-protein kinase-like isoform X1 [K04361; EC 2.7.10.1]
egfra (117777712): epidermal growth factor receptor [K04361; EC 2.7.10.1]
fgfr1a (117767647): fibroblast growth factor receptor 1-A isoform X1 [K04362; EC 2.7.10.1]
fgfr1b (117771314): fibroblast growth factor receptor 1b [K04362; EC 2.7.10.1]
si:ch211-167j9.5 (117773414): tyrosine kinase receptor Cad96Ca [K05093; EC 2.7.10.1]
fgfr2 (117775137): fibroblast growth factor receptor 2 isoform X1 [K05093; EC 2.7.10.1]
fgfr3 (117755965): fibroblast growth factor receptor 3 isoform X1 [K05094; EC 2.7.10.1]
fgfr4 (117774371): fibroblast growth factor receptor 4 [K05095; EC 2.7.10.1]
pdgfra (117760248): platelet-derived growth factor receptor alpha isoform X1 [K04363; EC 2.7.10.1]
pdgfrb (117769118): platelet-derived growth factor receptor beta isoform X1 [K05089; EC 2.7.10.1]
fn1b (117754556): fibronectin 1b isoform X1 [K05717]
117754714: fibronectin-like [K05717]
itga1 (117771858): integrin alpha-1 isoform X1 [K06480]
itga2.2 (117767561): integrin alpha-2 [K06481]
117766122: integrin alpha-3-like isoform X1 [K06482]
itga3b (117752628): integrin alpha-3b isoform X1 [K06482]
itga4 (117754719): integrin alpha-4 isoform X1 [K06483]
117761661: integrin alpha-5-like isoform X1 [K06484]
itga5 (117764432): integrin alpha-5 [K06484]
itga6a (117754652): integrin alpha-6 isoform X1 [K06485]
117769832: integrin alpha-6-like [K06485]
itga6b (117777821): integrin alpha-6b isoform X1 [K06485]
itga7 (117761270): integrin alpha-7 isoform X1 [K06583]
itga8 (117777506): LOW QUALITY PROTEIN: integrin alpha-8 [K06584]
itga9 (117775557): integrin alpha-9 [K06585]
itga10 (117776617): integrin alpha-10 [K06586]
itga11a (117756173): integrin alpha-11a isoform X1 [K06587]
itga11b (117763288): integrin alpha-11 isoform X1 [K06587]
itgav (117754490): integrin alpha-V isoform X1 [K06487]
117759924: integrin alpha-M-like [K05718]
117771419: LOW QUALITY PROTEIN: integrin alpha-L-like [K05718]
117752777: integrin alpha-D-like [K06461]
117752785: integrin alpha-D-like [K06461]
117752786: integrin alpha-M-like [K06461]
117752787: integrin alpha-D-like [K06461]
117752788: integrin alpha-M-like [K06461]
117752789: integrin alpha-D-like [K06461]
117752791: integrin alpha-D-like [K06461]
117752792: integrin alpha-D-like [K06461]
117752793: integrin alpha-D-like [K06461]
itgb1a (117753695): integrin beta-1a [K05719]
117777730: integrin beta-1-like isoform X1 [K05719]
itgb2 (117754555): integrin beta-2 [K06464]
itgb3a (117766453): integrin beta-3a [K06493]
117752371: integrin beta-3-like [K06493]
itgb4 (117753165): integrin beta-4 [K06525]
itgb5 (117755188): integrin beta-5 [K06588]
itgb6 (117758148): integrin beta-6 [K06589]
itgb8 (117770636): integrin beta-8 [K06591]
kng1 (117760508): kininogen-1 isoform X1 [K03898]
bdkrb1 (117756510): LOW QUALITY PROTEIN: B1 bradykinin receptor [K03916]
117756511: B2 bradykinin receptor-like [K03916]
117756568: B2 bradykinin receptor-like [K03916]
si:dkey-63b1.1 (117758645): B2 bradykinin receptor [K03916]
chrm2a (117757278): muscarinic acetylcholine receptor M2a [K04130]
117763542: muscarinic acetylcholine receptor M2-like [K04130]
chrm3a (117775543): muscarinic acetylcholine receptor M3 [K04131]
117752387: muscarinic acetylcholine receptor M1 [K04131]
chrm4a (117777378): muscarinic acetylcholine receptor M4 isoform X1 [K04132]
chrm5a (117755506): muscarinic acetylcholine receptor M5a [K04133]
chrm5b (117758601): muscarinic acetylcholine receptor M5b [K04133]
c5 (117767615): complement C5 [K03994]
c6.2 (117772209): complement component C6 [K03995]
c7b (117772270): complement component C7 [K03996]
c7a (117767663): complement component C7 [K03996]
c8a (117778689): complement component C8 alpha chain [K03997]
c8g (117754099): complement component C8 gamma chain [K03999]
c9 (117771506): complement component C9 [K04000]
gna12a (117767462): guanine nucleotide-binding protein subunit alpha-12a [K04346]
gna13b (117765823): guanine nucleotide-binding protein subunit alpha-13b [K04639]
117753076: guanine nucleotide-binding protein subunit alpha-13-like isoform X1 [K04639]
117766506: guanine nucleotide-binding protein G(I)/G(S)/G(O) subunit gamma-7-like [K04347]
gng12b (117760026): guanine nucleotide-binding protein G(I)/G(S)/G(O) subunit gamma-12 [K04347]
gng12a (117777734): guanine nucleotide-binding protein G(I)/G(S)/G(O) subunit gamma-12a [K04347]
fgd1 (117765228): FYVE, RhoGEF and PH domain-containing protein 1 isoform X1 [K05720]
fgd (117765050): faciogenital dysplasia isoform X1 [K05722]
117777069: focal adhesion kinase 1-like isoform X1 [K05725; EC 2.7.10.2]
ptk2aa (117770382): protein tyrosine kinase 2aa isoform X1 [K05725; EC 2.7.10.2]
bcar1 (117762747): breast cancer anti-estrogen resistance protein 1 isoform X1 [K05726]
crk (117772555): adapter molecule crk [K04438]
117774549: C-crk adapter molecule crk [K04438]
crkl (117771643): crk-like protein [K04438]
dock1 (117752559): dedicator of cytokinesis protein 1 isoform X1 [K13708]
117761119: proto-oncogene tyrosine-protein kinase Src-like isoform X1 [K05704; EC 2.7.10.2]
src (117764349): proto-oncogene tyrosine-protein kinase Src isoform X1 [K05704; EC 2.7.10.2]
sos2 (117756659): son of sevenless homolog 2 isoform X1 [K03099]
117763559: son of sevenless [K03099]
117763573: GTPase HRas [K02833]
zgc:55558 (117766775): GTPase HRas [K07827]
kras (117762987): GTPase KRas isoform X1 [K07827]
rras2 (117754890): ras-related protein R-Ras2 [K07830]
si:ch73-116o1.2 (117754920): ras-related protein M-Ras [K07831]
arhgef6 (117769276): LOW QUALITY PROTEIN: rho guanine nucleotide exchange factor 6 [K05729]
pik3cb (117772752): phosphatidylinositol 4,5-bisphosphate 3-kinase catalytic subunit beta isoform [K00922; EC 2.7.1.153]
zgc:158659 (117779227): phosphatidylinositol 4,5-bisphosphate 3-kinase catalytic subunit alpha isoform [K00922; EC 2.7.1.153]
117760503: phosphatidylinositol 4,5-bisphosphate 3-kinase catalytic subunit alpha isoform-like [K00922; EC 2.7.1.153]
pik3cd (117764692): phosphatidylinositol 4,5-bisphosphate 3-kinase catalytic subunit delta isoform isoform X1 [K00922; EC 2.7.1.153]
117778034: phosphatidylinositol 4,5-bisphosphate 3-kinase catalytic subunit alpha isoform [K00922; EC 2.7.1.153]
pik3r3b (117760130): phosphoinositide-3-kinase, regulatory subunit 3b (gamma) isoform X1 [K02649]
117760625: phosphoinositide-3-kinase regulatory subunit alpha/beta/delta [K02649]
117768381: phosphoinositide-3-kinase regulatory subunit alpha/beta/delta [K02649]
pik3r1 (117771255): phosphatidylinositol 3-kinase regulatory subunit alpha [K02649]
pik3r2 (117777997): phosphatidylinositol 3-kinase regulatory subunit beta [K02649]
117778159: phosphoinositide-3-kinase regulatory subunit alpha/beta/delta [K02649]
117778351: guanine nucleotide exchange factor VAV3-like isoform X1 [K05730]
vav3a (117753823): guanine nucleotide exchange factor VAV3 isoform X1 [K05730]
117770274: proto-oncogene vav-like isoform X1 [K05730]
vav2 (117771632): guanine nucleotide exchange factor VAV2 isoform X1 [K05730]
117774159: T-lymphoma invasion and metastasis-inducing protein 1-like [K05731]
tiam1b (117772420): T-lymphoma invasion and metastasis-inducing protein 1 isoform X1 [K05731]
araf (117767832): serine/threonine-protein kinase A-Raf [K08845; EC 2.7.11.1]
braf (117757425): serine/threonine-protein kinase B-raf isoform X1 [K04365; EC 2.7.11.1]
raf1a (117765330): raf-1 proto-oncogene, serine/threonine kinase a isoform X1 [K04366; EC 2.7.11.1]
mos (117753630): proto-oncogene serine/threonine-protein kinase mos [K04367; EC 2.7.11.1]
map2k1 (117763104): dual specificity mitogen-activated protein kinase kinase 1 isoform X1 [K04368; EC 2.7.12.2]
map2k2a (117759678): dual specificity mitogen-activated protein kinase kinase 2a [K04369; EC 2.7.12.2]
mapk3 (117766747): mitogen-activated protein kinase 3 [K04371; EC 2.7.11.24]
mapk1 (117767997): mitogen-activated protein kinase 1 [K04371; EC 2.7.11.24]
akt2 (117772327): RAC-beta serine/threonine-protein kinase [K04456; EC 2.7.11.1]
117774515: RAC-beta serine/threonine-protein kinase-like isoform X1 [K04456; EC 2.7.11.1]
akt1 (117755641): RAC-alpha serine/threonine-protein kinase [K04456; EC 2.7.11.1]
akt3a (117775231): RAC-gamma serine/threonine-protein kinase [K04456; EC 2.7.11.1]
akt3b (117764087): RAC-gamma serine/threonine-protein kinase [K04456; EC 2.7.11.1]
rgcc (117755296): regulator of cell cycle RGCC [K26108]
si:dkey-27i16.2 (117768988): regulator of cell cycle RGCC [K26108]
arhgef1 (117777500): rho guanine nucleotide exchange factor 1b isoform X1 [K12330]
arhgef12b (117773864): rho guanine nucleotide exchange factor 12 isoform X1 [K07532]
arhgef12a (117772964): rho guanine nucleotide exchange factor 12 isoform X1 [K07532]
arhgap35a (117773015): rho GTPase-activating protein 35 [K05732]
arhgap35b (117773977): rho GTPase-activating protein 35 [K05732]
rhoca (117761652): ras homolog family member Ca [K04513]
117761850: rho-related GTP-binding protein RhoA-B [K04513]
117764033: rho-related GTP-binding protein RhoA-D [K04513]
117764034: rho-related GTP-binding protein RhoA-C-like [K04513]
117765171: rho-related GTP-binding protein RhoA-C [K04513]
117765178: ras-like GTP-binding protein O-RHO [K04513]
rhoab (117765316): rho-related GTP-binding protein RhoA-B [K04513]
117765705: ras-related C3 botulinum toxin substrate 1 [K04392]
117752832: ras-related C3 botulinum toxin substrate 1-like [K04392]
rac2 (117759561): ras-related C3 botulinum toxin substrate 2 [K07860]
rac3a (117765826): ras-related C3 botulinum toxin substrate 3a [K07861]
117753249: Ras-related C3 botulinum toxin substrate 3 [K07861]
117761075: cell division control protein 42 homolog isoform X1 [K04393]
cdc42l (117776839): cell division cycle 42, like [K04393]
117771066: cell division control protein 42 homolog [K04393]
117764431: cell division control protein 42 homolog isoform X1 [K04393]
pak1 (117773302): serine/threonine-protein kinase PAK 1 isoform X1 [K04409; EC 2.7.11.1]
pak2b (117759701): serine/threonine-protein kinase PAK 2b [K04410; EC 2.7.11.1]
117756654: serine/threonine-protein kinase PAK 2-like isoform X1 [K04410; EC 2.7.11.1]
117773914: serine/threonine-protein kinase PAK 3 isoform X1 [K05733; EC 2.7.11.1]
pak4 (117773297): serine/threonine-protein kinase PAK 4 isoform X1 [K05734; EC 2.7.11.1]
pak5 (117758567): serine/threonine-protein kinase PAK 5 isoform X1 [K05736; EC 2.7.11.1]
117756618: serine/threonine-protein kinase PAK 6 [K05735; EC 2.7.11.1]
117758735: serine/threonine-protein kinase PAK 6-like [K05735; EC 2.7.11.1]
117772480: rho guanine nucleotide exchange factor 7-like isoform X1 [K13710]
arhgef7a (117755269): rho guanine nucleotide exchange factor 7a isoform X1 [K13710]
git1 (117772622): ARF GTPase-activating protein GIT1 isoform X1 [K05737]
rock1 (117777701): rho-associated protein kinase 1 isoform X1 [K04514; EC 2.7.11.39]
rock2a (117755831): rho-associated protein kinase 2 isoform X1 [K17388; EC 2.7.11.39]
117757961: rho-associated protein kinase 2-like isoform X1 [K17388; EC 2.7.11.39]
117752856: myosin light chain kinase, smooth muscle-like isoform X1 [K00907; EC 2.7.11.18]
mylk4a (117778656): myosin light chain kinase 2, skeletal/cardiac muscle isoform X1 [K00907; EC 2.7.11.18]
mylk5 (117766548): myosin light chain kinase, smooth muscle isoform X1 [K00907; EC 2.7.11.18]
mylk4b (117760149): LOW QUALITY PROTEIN: myosin light chain kinase family member 4 [K00907; EC 2.7.11.18]
117754929: myosin light chain kinase, smooth muscle-like [K00907; EC 2.7.11.18]
ppp1caa (117766844): protein phosphatase 1, catalytic subunit, alpha isozyme a [K06269; EC 3.1.3.16]
ppp1cc (117768198): serine/threonine-protein phosphatase PP1-gamma catalytic subunit A [K06269; EC 3.1.3.16]
117755516: serine/threonine-protein phosphatase PP1-beta catalytic subunit-like isoform X1 [K06269; EC 3.1.3.16]
117751801: serine/threonine-protein phosphatase PP1-beta catalytic subunit [K06269; EC 3.1.3.16]
117758526: serine/threonine-protein phosphatase PP1-beta catalytic subunit-like [K06269; EC 3.1.3.16]
ppp1cab (117752749): protein phosphatase 1, catalytic subunit, alpha isozyme b isoform X1 [K06269; EC 3.1.3.16]
zmp:0000001167 (117763329): protein phosphatase 1 regulatory subunit 12A isoform X1 [K06270]
ppp1r12a (117756962): protein phosphatase 1 regulatory subunit 12A isoform X1 [K06270]
ppp1r12c (117759979): protein phosphatase 1 regulatory subunit 12C isoform X1 [K17457]
myl2a (117761187): myosin regulatory light chain 2, ventricular/cardiac muscle isoform [K10351]
myl2b (117768350): myosin, light chain 2b, regulatory, cardiac, slow [K10351]
117771388: myosin light chain 5-like [K12753]
myl7 (117767210): myosin regulatory light chain 2, atrial isoform [K12754]
myl9b (117762297): myosin regulatory light polypeptide 9b [K12755]
myl12.2 (117778379): myosin, light chain 12, genome duplicate 2 [K12757]
myl12.1 (117753950): myosin, light chain 12, genome duplicate 1 [K12757]
mylpfa (117766850): myosin light chain, phosphorylatable, fast skeletal muscle a [K12758]
mylpfb (117752761): myosin light chain, phosphorylatable, fast skeletal muscle b [K12758]
117765759: myosin-9-like isoform X1 [K10352]
117766211: myosin-10 isoform X1 [K10352]
117761540: myosin-10-like isoform X1 [K10352]
117761854: myosin-9-like isoform X1 [K10352]
myh11a (117752477): myosin-11a isoform X1 [K10352]
diaph1 (117769157): protein diaphanous homolog 1 isoform X1 [K05740]
diaph2 (117768816): protein diaphanous homolog 2 isoform X1 [K05741]
117770924: Na(+)/H(+) exchanger beta-like [K05742]
slc9a1a (117777405): sodium/hydrogen exchanger 1 isoform X1 [K05742]
pip5k1ca (117760018): phosphatidylinositol 4-phosphate 5-kinase type-1 gamma isoform X1 [K00889; EC 2.7.1.68]
pip5k1bb (117767247): phosphatidylinositol 4-phosphate 5-kinase type-1 beta [K00889; EC 2.7.1.68]
117770592: phosphatidylinositol 4-phosphate 5-kinase type-1 alpha-like isoform X1 [K00889; EC 2.7.1.68]
117776741: phosphatidylinositol 4-phosphate 5-kinase type-1 alpha-like [K00889; EC 2.7.1.68]
pip5k1ba (117771512): phosphatidylinositol-4-phosphate 5-kinase, type I, beta a isoform X1 [K00889; EC 2.7.1.68]
117778054: phosphatidylinositol 4-phosphate 5-kinase type-1 gamma-like isoform X1 [K00889; EC 2.7.1.68]
pip4k2aa (117754098): phosphatidylinositol 5-phosphate 4-kinase type-2 alpha isoform X1 [K00920; EC 2.7.1.149]
117768217: phosphatidylinositol 5-phosphate 4-kinase type-2 beta [K00920; EC 2.7.1.149]
117761422: phosphatidylinositol 5-phosphate 4-kinase type-2 gamma-like isoform X1 [K00920; EC 2.7.1.149]
pip4k2ca (117764639): phosphatidylinositol 5-phosphate 4-kinase type-2 gamma [K00920; EC 2.7.1.149]
pikfyve (117754820): 1-phosphatidylinositol 3-phosphate 5-kinase isoform X1 [K00921; EC 2.7.1.150]
limk1a (117773238): LIM domain kinase 1a isoform X1 [K05743; EC 2.7.11.1]
117774399: LIM domain kinase 1-like isoform X1 [K05743; EC 2.7.11.1]
limk2 (117768245): LIM domain kinase 2 [K05744; EC 2.7.11.1]
117759243: protein diaphanous homolog 3-like isoform X1 [K05745]
baiap2a (117766686): brain-specific angiogenesis inhibitor 1-associated protein 2a isoform X1 [K05627]
zgc:158689 (117776407): brain-specific angiogenesis inhibitor 1-associated protein 2 [K05627]
baiap2b (117752648): brain-specific angiogenesis inhibitor 1-associated protein 2 isoform X1 [K05627]
enah (117758000): protein enabled homolog isoform X1 [K05746]
wasla (117763312): WASP like actin nucleation promoting factor a isoform X1 [K23612]
waslb (117757286): WASP like actin nucleation promoting factor b isoform X1 [K23612]
wasf2 (117770448): wiskott-Aldrich syndrome protein family member 2 [K05748]
cyfip1 (117760693): cytoplasmic FMR1-interacting protein 1 homolog [K05749]
cyfip2 (117769364): LOW QUALITY PROTEIN: cytoplasmic FMR1-interacting protein 2 [K05749]
nckap1l (117761472): nck-associated protein 1-like [K05750]
nckap1 (117775936): nck-associated protein 1 isoform X1 [K05750]
abi2b (117778186): abl interactor 2b isoform X1 [K05751]
117754442: abl interactor 2-like isoform X1 [K05751]
brk1 (117761279): probable protein BRICK1 [K05752]
wasf1 (117758285): wiskott-Aldrich syndrome protein family member 1 isoform X1 [K05753]
zgc:101810 (117779115): actin-related protein 2 isoform X1 [K17260]
117775342: actin-related protein 2-B isoform X1 [K17260]
actr3b (117753905): actin-related protein 3B isoform X1 [K18584]
117755046: actin-related protein 3 [K18584]
117774737: actin-related protein 3-like [K18584]
zgc:86896 (117765824): actin-related protein 2/3 complex subunit 1A-A isoform X1 [K05757]
117766060: actin-related protein 2/3 complex subunit 1B-A-like isoform X1 [K05757]
arpc1a (117766082): actin-related protein 2/3 complex subunit 1A [K05757]
arpc2 (117775693): actin-related protein 2/3 complex subunit 2 [K05758]
arpc3 (117771647): actin-related protein 2/3 complex subunit 3 [K05756]
arpc4 (117761058): actin-related protein 2/3 complex subunit 4 [K05755]
117762302: actin-related protein 2/3 complex subunit 4 [K05755]
arpc5b (117760045): actin-related protein 2/3 complex subunit 5b [K05754]
117777977: actin-related protein 2/3 complex subunit 5-A-like [K05754]
actb2 (117766264): actin, cytoplasmic 2 [K05692]
actb1 (117770449): actin, cytoplasmic 1 [K05692]
117778492: profilin-2-like isoform X1 [K05759]
117779244: profilin-3-like [K05759]
pfn2 (117760423): profilin-2 isoform X1 [K05759]
117767409: uncharacterized protein LOC117767409 isoform X1 [K05760]
117761186: proline-rich protein 36-like isoform X1 [K05760]
ezra (117756400): ezrin a isoform X1 [K08007]
ezrb (117758097): ezrin b [K08007]
117754610: radixin [K05762]
117776465: radixin-like [K05762]
117774317: moesin-like isoform X1 [K05763]
117769647: moesin-like [K05763]
tmsb4x (117755084): thymosin beta-4 [K05764]
tmsb2 (117769345): thymosin beta [K05764]
117775769: thymosin beta-12 [K05764]
cfl2 (117755747): cofilin-2 [K05765]
cfl1 (117769049): cofilin-1 [K05765]
cfl1l (117775531): non-muscle cofilin 1-like [K05765]
ssh2a (117772887): protein phosphatase Slingshot homolog 2 isoform X1 [K05766; EC 3.1.3.16, 3.1.3.48]
ssh2b (117773992): protein phosphatase Slingshot homolog 2b isoform X1 [K05766; EC 3.1.3.16, 3.1.3.48]
ssh1a (117767679): protein phosphatase Slingshot homolog 1 isoform X1 [K05766; EC 3.1.3.16, 3.1.3.48]
si:ch211-203d1.3 (117769137): protein phosphatase Slingshot homolog 3 [K05766; EC 3.1.3.16, 3.1.3.48]
ssh1b (117771613): protein phosphatase Slingshot homolog 1 isoform X1 [K05766; EC 3.1.3.16, 3.1.3.48]
117775963: vinculin-like isoform X1 [K05700]
117752637: vinculin isoform X1 [K05700]
iqgap1 (117757025): ras GTPase-activating-like protein IQGAP1 isoform X1 [K16848]
iqgap2 (117767220): ras GTPase-activating-like protein IQGAP2 [K05767]
iqgap3 (117776626): ras GTPase-activating-like protein IQGAP3 [K05767]
scinla (117760030): scinderin like a [K05768]
scin (117770376): adseverin [K05768]
gsna (117771280): gelsolin a isoform X1 [K05768]
scinlb (117777732): scinderin like b [K05768]
actn4 (117773283): alpha-actinin-4 isoform X1 [K05699]
actn1 (117756663): alpha-actinin-1 isoform X1 [K05699]
apc2 (117760864): adenomatous polyposis coli protein 2 isoform X1 [K02085]
apc (117771291): adenomatous polyposis coli protein [K02085]
arhgef4 (117753614): rho guanine nucleotide exchange factor 4 isoform X1 [K05769]
spata13 (117753708): spermatogenesis-associated protein 13 isoform X1 [K05769]

Compounds on the reference map, across all species
1-Acyl-sn-glycerol 3-phosphate; Acetylcholine; 1-Phosphatidyl-D-myo-inositol 4,5-bisphosphate; Phosphatidylinositol-3,4,5-trisphosphate; 1-Phosphatidyl-1D-myo-inositol 3,4-bisphosphate

This pathway is Regulation of actin cytoskeleton - Hippoglossus hippoglossus (Atlantic halibut).
KEGG pathway hhip04810
Class: Cellular Processes > Cell motility

Related pathways
MAPK signaling pathway; Focal adhesion; Adherens junction
